A KEGG organism pathway
Organism: Enterobacter sp. FY-07 (Prokaryotes > Bacteria > Enterobacteria > Enterobacter)
Projected from a reference pathway through KEGG orthologs, so not all of it need apply to this organism.

## Reactions
- 5-Fluoromuconolactone => 2-Maleylacetate. 5-Fluoromuconolactone + H2O <=> 2-Maleylacetate + Hydrofluoric acid (R08120, EC 3.1.1.45). Catalysed by carboxymethylenebutenolidase: AKI40_0751, AKI40_4763.
- 4-Fluoromuconolactone => 2-Maleylacetate. 4-Fluoromuconolactone + H2O <=> 2-Maleylacetate + Hydrofluoric acid (R08121, EC 3.1.1.45). Catalysed by carboxymethylenebutenolidase: AKI40_0751, AKI40_4763.

## Compounds on the reference map, across all species
Catechol; 2-Maleylacetate; 2-Chlorobenzoate; 2-Fluorobenzoate; 3-Fluorobenzoate; 4-Chlorobenzoate; 4-Fluorobenzoate; 4-Fluorobenzoyl-CoA; 4-Hydroxybenzoyl-CoA; 3,5-Dibromo-4-hydroxybenzoate; Bromoxynil; 4-Chlorobenzoyl-CoA; 2,4-Dichlorobenzoate; 2,4-Dichlorobenzoyl-CoA; Fluorobenzene; 3,5-Dibromo-4-hydroxybenzamide; 2,6-Dibromophenol; 2,6-Dibromohydroquinone; 2-Bromomaleylacetate; 3-Fluorocatechol; 4-Fluorocatechol; 3-Fluoro-cis,cis-muconate; 2-Fluoro-cis,cis-muconate; 4-Fluoromuconolactone; 5-Fluoromuconolactone; 3-Fluorocyclohexadiene-cis,cis-1,2-diol-1-carboxylate; 5-Fluorocyclohexadiene-cis,cis-1,2-diol-1-carboxylate; 4-Fluorocyclohexadiene-cis,cis-1,2-diol-1-carboxylate; 6-Fluorocyclohexadiene-cis,cis-1,2-diol-1-carboxylate; 2-Fluorocyclohexadiene-cis,cis-1,2-diol-1-carboxylate; 4-Fluorocyclohexadiene-cis,cis-1,2-diol; 1-Fluorocyclohexadiene-cis,cis-1,2-diol

This pathway is Fluorobenzoate degradation - Enterobacter sp. FY-07.
KEGG pathway enf00364
Class: Metabolism > Xenobiotics biodegradation and metabolism

## Related pathways
- Benzoate degradation
